A KEGG organism pathway
Organism: Austrofundulus limnaeus (annual killifish) (Eukaryotes > Animals > Fishes > other Teleostei)
The steps and any description are KEGG's general ones. This genome's genes are matched to them by orthology.

Reaction sequence 1:
1. Choline => Choline phosphate. ATP + Choline <=> ADP + Choline phosphate (R01021, EC 2.7.1.32). Catalysed by choline/ethanolamine kinase: 106532760, 106536127.
2. Choline phosphate => CDP-choline. CTP + Choline phosphate <=> Diphosphate + CDP-choline (R01890, EC 2.7.7.15). Catalysed by choline-phosphate cytidylyltransferase: 106514039, pcyt1aa (106519801), pcyt1ba (106524811).
3. CDP-choline => Phosphatidylcholine. CDP-choline + 1,2-Diacyl-sn-glycerol <=> CMP + Phosphatidylcholine (R01321, EC 2.7.8.2). Catalysed by diacylglycerol cholinephosphotransferase: chpt1 (106534105); choline/ethanolamine phosphotransferase: cept1b (106522857).

Reaction sequence 2:
1. Phosphatidylethanolamine => Phosphatidyl-N-methylethanolamine. S-Adenosyl-L-methionine + Phosphatidylethanolamine <=> S-Adenosyl-L-homocysteine + Phosphatidyl-N-methylethanolamine (R02056, EC 2.1.1.17). Catalysed by phosphatidylethanolamine/phosphatidyl-N-methylethanolamine N-methyltransferase: pemt (106514274).
2. Phosphatidyl-N-methylethanolamine => Phosphatidyl-N-dimethylethanolamine. S-Adenosyl-L-methionine + Phosphatidyl-N-methylethanolamine <=> S-Adenosyl-L-homocysteine + Phosphatidyl-N-dimethylethanolamine (R03424, EC 2.1.1.71). Catalysed by phosphatidylethanolamine/phosphatidyl-N-methylethanolamine N-methyltransferase: pemt.
3. Phosphatidyl-N-dimethylethanolamine => Phosphatidylcholine. S-Adenosyl-L-methionine + Phosphatidyl-N-dimethylethanolamine <=> S-Adenosyl-L-homocysteine + Phosphatidylcholine (R01320, EC 2.1.1.71). Catalysed by phosphatidylethanolamine/phosphatidyl-N-methylethanolamine N-methyltransferase: pemt.

Reaction sequence 3:
1. Ethanolamine => Ethanolamine phosphate. ATP + Ethanolamine <=> ADP + Ethanolamine phosphate (R01468, EC 2.7.1.82). Catalysed by ethanolamine kinase: etnk1 (106524866), etnk2 (106528516), 106530885; choline/ethanolamine kinase: 106532760, 106536127.
2. Ethanolamine phosphate => CDP-ethanolamine. CTP + Ethanolamine phosphate <=> Diphosphate + CDP-ethanolamine (R02038, EC 2.7.7.14). Catalysed by ethanolamine-phosphate cytidylyltransferase: pcyt2 (106521456), 106533857.
3. CDP-ethanolamine => Phosphatidylethanolamine. CDP-ethanolamine + 1,2-Diacyl-sn-glycerol <=> CMP + Phosphatidylethanolamine (R02057, EC 2.7.8.1). Catalysed by ethanolaminephosphotransferase: selenoi (106534635); choline/ethanolamine phosphotransferase: cept1b.

Reaction sequence 4 (genes listed for only part of it):
1. Phosphatidate => CDP-diacylglycerol. CTP + Phosphatidate <=> Diphosphate + CDP-diacylglycerol (R01799, EC 2.7.7.41). Catalysed by phosphatidate cytidylyltransferase: cds1 (106525436), cds2 (106535345).
2. CDP-diacylglycerol => Phosphatidylserine. Reaction R01800. No gene is listed for this step.
3. Phosphatidylserine => Phosphatidylethanolamine. Phosphatidylserine <=> Phosphatidylethanolamine + CO2 (R02055, EC 4.1.1.65). Catalysed by phosphatidylserine decarboxylase: pisd (106534588).

Further reactions:
  Choline => Acetylcholine. Acetyl-CoA + Choline <=> CoA + Acetylcholine (R01023, EC 2.3.1.6). Catalysed by choline O-acetyltransferase: chata (106515353), chatb (106516582).
  Acetylcholine => Choline. Acetylcholine + H2O <=> Choline + Acetate (R01026, EC 3.1.1.7). Catalysed by acetylcholinesterase: 106522559, ache (106526978).
  Choline phosphate => Choline. Choline phosphate + H2O <=> Choline + Orthophosphate (R06871, EC 3.1.3.75). Catalysed by phosphoethanolamine/phosphocholine phosphatase: 106516971, phospho1 (106527682).
  Phosphatidylcholine => Phosphatidate. Phosphatidylcholine + H2O <=> Phosphatidate + Choline (R01310, EC 3.1.4.4). Catalysed by phospholipase D1/2: 106516318, pld2 (106516375), pld1a (106525543), 106533758; phospholipase D3/4: pld4 (106525978), pld7 (106531707), pld3 (106536956).
  Phosphatidate => 1,2-Diacyl-sn-glycerol. Phosphatidate + H2O <=> 1,2-Diacyl-sn-glycerol + Orthophosphate (R02239, EC 3.1.3.4). Catalysed by phospholipid phosphatase: 106513684, plpp1a (106516240), 106521305, 106522610, 106525130, plpp2a (106528402), ppap2d (106529549), 106532348; phosphatidate phosphatase LPIN: zgc:123305 (106518372), lpin1 (106520053), lpin2 (106520957), lpin2 (106524519), lpin1a (106529568); diacylglycerol diphosphate phosphatase / phosphatidate phosphatase: plpp5 (106513636), plpp4 (106526523).
  1,2-Diacyl-sn-glycerol => Phosphatidate. ATP + 1,2-Diacyl-sn-glycerol <=> ADP + Phosphatidate (R02240, EC 2.7.1.107). Catalysed by diacylglycerol kinase (ATP): 106510987, dgkab (106513277), dgkaa (106522970), dgki (106524437), dgke (106524486), dgkb (106524959), si:dkey-172j4.3 (106527195), dgkz (106527982), dgkq (106530290), dgkh (106531263), dgkd (106534434).
  Phosphatidylcholine => 1-Acyl-sn-glycero-3-phosphocholine. Phosphatidylcholine + H2O <=> 1-Acyl-sn-glycero-3-phosphocholine + Fatty acid (R01315, EC 3.1.1.4). Catalysed by secretory phospholipase A2: 106511958, pla2g1b (106513578), pla2g12b (106515935), pla2g12a (106517070), 106520127, 106521129, 106525211, 106526913, pla2g10 (106528583), proca1 (106528850), 106529959, 106529961, 106532685, 106537396; phospholipase B1, membrane-associated: 106518443, 106525691; cytosolic phospholipase A2: pla2g4ab (106516826), 106529930, 106529932; calcium-independent phospholipase A2: pla2g6 (106522507); HRAS-like suppressor 3: 106536320.
  1-Acyl-sn-glycero-3-phosphocholine => Phosphatidylcholine. Acyl-CoA + 1-Acyl-sn-glycero-3-phosphocholine <=> CoA + Phosphatidylcholine (R01318, EC 2.3.1.23). Catalysed by lysophosphatidylcholine acyltransferase / lyso-PAF acetyltransferase: lpcat2 (106517217), 106521611, lpcat1 (106532379); lysophospholipid acyltransferase: lpcat4 (106527062); lysophospholipid acyltransferase 5: lpcat3 (106521062).
  Phosphatidylcholine => 2-Acyl-sn-glycero-3-phosphocholine. Phosphatidylcholine + H2O <=> 2-Acyl-sn-glycero-3-phosphocholine + Fatty acid (R01316, EC 3.1.1.32). Catalysed by HRAS-like suppressor 3: 106536320.
  Phosphatidylcholine => 1-Acyl-sn-glycero-3-phosphocholine. Phosphatidylcholine + Sterol <=> 1-Acyl-sn-glycero-3-phosphocholine + Steryl ester (R02114, EC 2.3.1.43). Catalysed by lecithin-cholesterol acyltransferase: lcat (106520220).
  1-Acyl-sn-glycero-3-phosphocholine => sn-Glycero-3-phosphocholine. 1-Acyl-sn-glycero-3-phosphocholine + H2O <=> sn-Glycero-3-phosphocholine + Fatty acid (R02746, EC 3.1.1.5). Catalysed by lysophospholipase I: lypla1 (106536553); lysophospholipase III: pla2g15 (106520219); phospholipase B1, membrane-associated: 106518443, 106525691; lysophospholipid hydrolase: pnpla7a (106514576), pnpla7b (106519012), pnpla6 (106521091).
  sn-Glycero-3-phosphocholine => sn-Glycerol 3-phosphate + Choline. sn-Glycero-3-phosphocholine + H2O <=> Choline + sn-Glycerol 3-phosphate (R01030, EC 3.1.4.2). Catalysed by glycerophosphocholine phosphodiesterase GPCPD1: gpcpd1 (106518546); glycerophosphocholine phosphodiesterase: gdpd5b (106525635).
  sn-Glycerol 3-phosphate <=> Glycerone phosphate. sn-Glycerol 3-phosphate + NAD+ <=> Glycerone phosphate + NADH + H+ (R00842, EC 1.1.1.8). Catalysed by glycerol-3-phosphate dehydrogenase (NAD+): 106517656, 106522873, 106524249.
  Glycerone phosphate => Acylglycerone phosphate. Acyl-CoA + Glycerone phosphate <=> CoA + Acylglycerone phosphate (R01013, EC 2.3.1.42). Catalysed by glyceronephosphate O-acyltransferase: 106520056, gnpat (106530861).
  1-Acyl-sn-glycerol 3-phosphate => Phosphatidate. Phosphatidate + CoA <=> 1-Acyl-sn-glycerol 3-phosphate + Acyl-CoA (R02241, EC 2.3.1.51). Catalysed by lysophosphatidate acyltransferase: agpat2 (106525214); lysocardiolipin and lysophospholipid acyltransferase: lclat1 (106518441); lysophospholipid acyltransferase 1/2: mboat1 (106521595), 106533614, 106535076; lysophosphatidic acid acyltransferase / lysophosphatidylinositol acyltransferase: agpat4 (106517986), agpat3 (106525756); lysophosphatidiate acyltransferase: agpat5 (106521664).
  sn-Glycerol 3-phosphate <=> Glycerone phosphate. sn-Glycerol 3-phosphate + FAD <=> Glycerone phosphate + FADH2 (R00848, EC 1.1.5.3). Catalysed by glycerol-3-phosphate dehydrogenase: gpd2 (106535816).
  sn-Glycerol 3-phosphate => 1-Acyl-sn-glycerol 3-phosphate. sn-Glycerol 3-phosphate + Acyl-CoA <=> 1-Acyl-sn-glycerol 3-phosphate + CoA (R00851, EC 2.3.1.15). Catalysed by glycerol-3-phosphate O-acyltransferase 1/2: gpat2 (106513611), gpam (106516985); glycerol-3-phosphate O-acyltransferase 3/4: gpat3 (106513796), agpat9l (106519908), gpat4 (106520151).
  CDP-glycerol => sn-Glycerol 3-phosphate. CDP-glycerol + H2O <=> CMP + sn-Glycerol 3-phosphate (R00855, EC 3.6.1.16). Catalysed by manganese-dependent ADP-ribose/CDP-alcohol diphosphatase: adprm (106531924).
  Phosphatidylcholine => Phosphatidylserine. Phosphatidylcholine + L-Serine <=> Phosphatidylserine + Choline (R07377). Catalysed by phosphatidylserine synthase 1: ptdss1b (106515817).
  Phosphatidylserine => 2-Acyl-sn-glycero-3-phosphoserine. Phosphatidylserine + H2O <=> 2-Acyl-sn-glycero-3-phosphoserine + Fatty acid (R04034, EC 3.1.1.111, 3.1.1.32). Catalysed by phosphatidylserine sn-1 acylhydrolase: pla1a (106531919); HRAS-like suppressor 3: 106536320.
  2-Acyl-sn-glycero-3-phosphocholine => sn-Glycero-3-phosphocholine. 2-Acyl-sn-glycero-3-phosphocholine + H2O <=> sn-Glycero-3-phosphocholine + Fatty acid (R02747, EC 3.1.1.5). Catalysed by lysophospholipase II: lypla2 (106529132); phospholipase B1, membrane-associated: 106518443, 106525691; lysophospholipid hydrolase: pnpla7a, pnpla7b, pnpla6.
  Phosphatidylethanolamine => Phosphatidate. Phosphatidylethanolamine + H2O <=> Ethanolamine + Phosphatidate (R02051, EC 3.1.4.4). Catalysed by phospholipase D1/2: 106516318, pld2, pld1a, 106533758; phospholipase D3/4: pld4, pld7, pld3.
  Phosphatidylethanolamine => Ethanolamine phosphate + 1,2-Diacyl-sn-glycerol. Phosphatidylethanolamine + H2O <=> 1,2-Diacyl-sn-glycerol + Ethanolamine phosphate (R02052, EC 3.1.4.62). Catalysed by sphingomyelin synthase / ceramide phosphoethanolamine synthase / phosphatidylethanolamine phospholipase C: sgms1 (106513491), sgms2a (106517063); ceramide phosphoethanolamine synthase / phosphatidylethanolamine phospholipase C: samd8b (106517010), 106521579.
  Ethanolamine phosphate => Acetaldehyde. Ethanolamine phosphate + H2O <=> Acetaldehyde + Ammonia + Orthophosphate (R00748, EC 4.2.3.2). Catalysed by ethanolamine-phosphate phospho-lyase: etnppl (106514874).
  Ethanolamine phosphate => N-Methylethanolamine phosphate. S-Adenosyl-L-methionine + Ethanolamine phosphate <=> S-Adenosyl-L-homocysteine + N-Methylethanolamine phosphate (R02037, EC 2.1.1.103). Catalysed by phosphoethanolamine N-methyltransferase: pmt (106516171).
  N-Methylethanolamine phosphate => Phosphodimethylethanolamine. S-Adenosyl-L-methionine + N-Methylethanolamine phosphate <=> S-Adenosyl-L-homocysteine + Phosphodimethylethanolamine (R06868, EC 2.1.1.103). Catalysed by phosphoethanolamine N-methyltransferase: pmt.
  Phosphodimethylethanolamine => Choline phosphate. S-Adenosyl-L-methionine + Phosphodimethylethanolamine <=> S-Adenosyl-L-homocysteine + Choline phosphate (R06869, EC 2.1.1.103). Catalysed by phosphoethanolamine N-methyltransferase: pmt.
  Ethanolamine phosphate => Ethanolamine. Ethanolamine phosphate + H2O <=> Ethanolamine + Orthophosphate (R06870, EC 3.1.3.75). Catalysed by phosphoethanolamine/phosphocholine phosphatase: 106516971, phospho1.
  Phosphatidylethanolamine => 1-Acyl-sn-glycero-3-phosphoethanolamine. Phosphatidylethanolamine + H2O <=> 1-Acyl-sn-glycero-3-phosphoethanolamine + Fatty acid (R02053, EC 3.1.1.4). Catalysed by secretory phospholipase A2: 106511958, pla2g1b, pla2g12b, pla2g12a, 106520127, 106521129, 106525211, 106526913, pla2g10, proca1, 106529959, 106529961, 106532685, 106537396; phospholipase B1, membrane-associated: 106518443, 106525691; cytosolic phospholipase A2: pla2g4ab, 106529930, 106529932; calcium-independent phospholipase A2: pla2g6; HRAS-like suppressor 3: 106536320.
  1-Acyl-sn-glycero-3-phosphoethanolamine => sn-Glycero-3-phosphoethanolamine. 1-Acyl-sn-glycero-3-phosphoethanolamine + H2O <=> Fatty acid + sn-Glycero-3-phosphoethanolamine (R03416, EC 3.1.1.5). Catalysed by lysophospholipase I: lypla1; phospholipase B1, membrane-associated: 106518443, 106525691; lysophospholipid hydrolase: pnpla7a, pnpla7b, pnpla6.
  sn-Glycero-3-phosphoethanolamine => Ethanolamine + sn-Glycerol 3-phosphate. sn-Glycero-3-phosphoethanolamine + H2O <=> Ethanolamine + sn-Glycerol 3-phosphate (R01470, EC 3.1.4.2). Catalysed by glycerophosphocholine phosphodiesterase GPCPD1: gpcpd1; glycerophosphocholine phosphodiesterase: gdpd5b.
  1-Acyl-sn-glycero-3-phosphoethanolamine => Phosphatidylethanolamine. Phosphatidylethanolamine + CoA <=> 1-Acyl-sn-glycero-3-phosphoethanolamine + Acyl-CoA (R04480, EC 2.3.1.23). Catalysed by lysophospholipid acyltransferase: lpcat4; lysophospholipid acyltransferase 5: lpcat3; lysophospholipid acyltransferase 1/2: mboat1, 106533614, 106535076.
  Phosphatidylethanolamine => 2-Acyl-sn-glycero-3-phosphoethanolamine. Phosphatidylethanolamine + H2O <=> 2-Acyl-sn-glycero-3-phosphoethanolamine + Fatty acid (R02054, EC 3.1.1.32). Catalysed by HRAS-like suppressor 3: 106536320.
  2-Acyl-sn-glycero-3-phosphoethanolamine => sn-Glycero-3-phosphoethanolamine. 2-Acyl-sn-glycero-3-phosphoethanolamine + H2O <=> Fatty acid + sn-Glycero-3-phosphoethanolamine (R03417, EC 3.1.1.5). Catalysed by lysophospholipase II: lypla2; phospholipase B1, membrane-associated: 106518443, 106525691; lysophospholipid hydrolase: pnpla7a, pnpla7b, pnpla6.
  Phosphatidylethanolamine => Phosphatidylserine. Phosphatidylethanolamine + L-Serine <=> Phosphatidylserine + Ethanolamine (R07376, EC 2.7.8.29). Catalysed by phosphatidylserine synthase 2: ptdss2 (106534361).
  CDP-diacylglycerol => Phosphatidylglycerophosphate. CDP-diacylglycerol + sn-Glycerol 3-phosphate <=> CMP + Phosphatidylglycerophosphate (R01801, EC 2.7.8.5). Catalysed by CDP-diacylglycerol---glycerol-3-phosphate 3-phosphatidyltransferase: pgs1 (106516651).
  CDP-diacylglycerol + Phosphatidylglycerol => Cardiolipin. Phosphatidylglycerol + CDP-diacylglycerol <=> Cardiolipin + CMP (R02030, EC 2.7.8.41). Catalysed by cardiolipin synthase (CMP-forming): crls1 (106529250).
  Monolysocardiolipin => Cardiolipin. Acyl-CoA + Monolysocardiolipin <=> CoA + Cardiolipin (R09037, EC 2.3.1.-). Catalysed by monolysocardiolipin acyltransferase: tafazzin (106533688); lysocardiolipin and lysophospholipid acyltransferase: lclat1.
  CDP-diacylglycerol => 1-Phosphatidyl-D-myo-inositol. CDP-diacylglycerol + myo-Inositol <=> CMP + 1-Phosphatidyl-D-myo-inositol (R01802, EC 2.7.8.11). Catalysed by CDP-diacylglycerol--inositol 3-phosphatidyltransferase: cdipt (106510850).
  1-Acylglycerophosphoinositol => 1-Phosphatidyl-D-myo-inositol. Acyl-CoA + 1-Acylglycerophosphoinositol <=> CoA + 1-Phosphatidyl-D-myo-inositol (R09034, EC 2.3.1.-). Catalysed by lysocardiolipin and lysophospholipid acyltransferase: lclat1; lysophospholipid acyltransferase 7: mboat7 (106520531); lysophosphatidic acid acyltransferase / lysophosphatidylinositol acyltransferase: agpat4, agpat3.
  1-Acyl-sn-glycero-3-phosphoserine => Phosphatidylserine. Acyl-CoA + 1-Acyl-sn-glycero-3-phosphoserine <=> CoA + Phosphatidylserine (R09035, EC 2.3.1.-). Catalysed by lysophospholipid acyltransferase: lpcat4; lysophospholipid acyltransferase 5: lpcat3; lysophospholipid acyltransferase 1/2: mboat1, 106533614, 106535076.
  1-Acyl-sn-glycero-3-phosphoglycerol => Phosphatidylglycerol. Acyl-CoA + 1-Acyl-sn-glycero-3-phosphoglycerol <=> CoA + Phosphatidylglycerol (R09036, EC 2.3.1.-). Catalysed by lysophosphatidylcholine acyltransferase / lyso-PAF acetyltransferase: lpcat2, 106521611, lpcat1; lysophospholipid acyltransferase: lpcat4; lysocardiolipin and lysophospholipid acyltransferase: lclat1; lysophosphatidylglycerol acyltransferase 1: lpgat1 (106522638).

Name of this pathway: Glycerophospholipid metabolism - Austrofundulus limnaeus (annual killifish)
KEGG pathway alim00564
Class: Metabolism > Lipid metabolism

Modules complete in this genome:
  Phosphatidylcholine (PC) biosynthesis, choline => PC (M00090)
  Phosphatidylcholine (PC) biosynthesis, PE => PC (M00091)
  Phosphatidylethanolamine (PE) biosynthesis, ethanolamine => PE (M00092)
